Pathway: Caprolactam degradation - Aeromicrobium chenweiae
KEGG pathway aez00930
Organism: Aeromicrobium chenweiae (Prokaryotes > Bacteria > Actinomycetota > Aeromicrobium)
Derived from the reference map by orthology, which does not show that the pathway is active here.
Class: Metabolism > Xenobiotics biodegradation and metabolism

Reactions:
  5-Carboxy-2-pentenoyl-CoA => (3S)-3-Hydroxyadipyl-CoA. 5-Carboxy-2-pentenoyl-CoA + H2O <=> (3S)-3-Hydroxyadipyl-CoA (R06942, EC 4.2.1.17). Catalysed by enoyl-CoA hydratase: C3E78_04505, C3E78_12300; 3-hydroxyacyl-CoA dehydrogenase / enoyl-CoA hydratase / 3-hydroxybutyryl-CoA epimerase: C3E78_17675.
  (3S)-3-Hydroxyadipyl-CoA => 3-Oxoadipyl-CoA. (3S)-3-Hydroxyadipyl-CoA + NAD+ <=> 3-Oxoadipyl-CoA + NADH + H+ (R06941, EC 1.1.1.157, 1.1.1.35). Catalysed by 3-hydroxybutyryl-CoA dehydrogenase: C3E78_09545; 3-hydroxyacyl-CoA dehydrogenase / enoyl-CoA hydratase / 3-hydroxybutyryl-CoA epimerase: C3E78_17675.
  Cyclohexane => Cyclohexanol. Cyclohexane + Oxygen + NADH + H+ <=> Cyclohexanol + NAD+ + H2O (R06945, EC 1.14.15.3). Catalysed by alkane 1-monooxygenase: C3E78_03660.
